Glycolysis in Photobacterium damselae subsp. damselae CIP 102761

Class: Carbohydrate degradation. Proteins placed by automatic annotation (unreviewed entries).

Sub-pathway: D-glyceraldehyde 3-phosphate and glycerone phosphate from D-glucose
Step 2 of 4: glucose-6-phosphate isomerase (EC 5.3.1.9). Genes: pgi (VDA_003018, D0Z0F4)
  alpha-D-glucose 6-phosphate = beta-D-fructose 6-phosphate [RHEA:11816]
Step 3 of 4: 6-phosphofructokinase (EC 2.7.1.11). Genes: pfkA (VDA_003374, D0Z1G0)
  beta-D-fructose 6-phosphate + ATP = beta-D-fructose 1,6-bisphosphate + ADP + H(+) [RHEA:16109]
Step 4 of 4: fructose-bisphosphate aldolase (EC 4.1.2.13). Genes: VDA_001242 (D0YVY2)
  beta-D-fructose 1,6-bisphosphate = D-glyceraldehyde 3-phosphate + dihydroxyacetone phosphate [RHEA:14729]

Sub-pathway: D-glyceraldehyde 3-phosphate from glycerone phosphate
Step 1 of 1: triose-phosphate isomerase (EC 5.3.1.1). Genes: tpiA (VDA_003375, D0Z1G1)
  D-glyceraldehyde 3-phosphate = dihydroxyacetone phosphate [RHEA:18585]

Sub-pathway: pyruvate from D-glyceraldehyde 3-phosphate
Step 2 of 5: phosphoglycerate kinase (EC 2.7.2.3). Genes: pgk (VDA_001241, D0YWK0)
  (2R)-3-phosphoglycerate + ATP = (2R)-3-phospho-glyceroyl phosphate + ADP [RHEA:14801]
Step 3 of 5: phosphoglycerate mutase (2,3-diphosphoglycerate-dependent) (EC 5.4.2.11); phosphoglycerate mutase (2,3-diphosphoglycerate-independent) (EC 5.4.2.12). Genes: gpmI (VDA_003365, D0Z1F1)
  (2R)-2-phosphoglycerate = (2R)-3-phosphoglycerate [RHEA:15901]
Step 4 of 5: phosphopyruvate hydratase (EC 4.2.1.11). Genes: eno (VDA_001272, D0YVZ3)
  (2R)-2-phosphoglycerate = phosphoenolpyruvate + H2O [RHEA:10164]
Step 5 of 5: pyruvate kinase (EC 2.7.1.40). Genes: VDA_001821 (D0YWY8), VDA_002956 (D0Z093)
  pyruvate + ATP = phosphoenolpyruvate + ADP + H(+) [RHEA:18157]
